1192864.20 (emmamglass/ProbioticsAndWomensHealth): Aminobenzoate degradation
Organism: Leptospira mayottensis 200901116
4 reactions and 6 genes.
The model file names no subsystems; reactions are grouped by the subsystem or pathway that their identifiers have in BiGG, VMH, KEGG or MetaCyc, so a group may be only a fragment of its pathway.
Identifiers like tvu:AB849_002275 are KEGG genes, often of other species, which seem to stand in for this genome's matching genes.

reaction | equation | compartment | EC | gene rule | PMID
rxn27618_c: 4-Nitrophenylphosphatase | 4-Nitrophenyl phosphate + H2O ⇌ PNP + Phosphate | cytosol | 3.1.3.1, 3.1.3.2, 3.1.3.41 | tvu:AB849_002275 | -
rxn00921_c: 4-Hydroxybenzoate Carboxy-Lyase (Phenol-Forming) | 4-Hydroxybenzoate + H+ → Phenol + CO2 | cytosol | 4.1.1.61 | din:Selin_2041 or lmay:DPV73_14525 or lmay:DPV73_14555 | -
rxn03869_c: Acylamide aminohydrolase | Benzamide + H2O → NH3 + Benzoate | cytosol | 3.5.1.4 | lagg:B0E33_10030 | -
rxn01034_c: Benzoyl phosphate phosphohydrolase | Benzoyl phosphate + H2O → Phosphate + H+ + Benzoate | cytosol | 3.6.1.7 | lmay:DPV73_03075 | -

Genes: tvu:AB849_002275, din:Selin_2041, lmay:DPV73_14525, lmay:DPV73_14555, lagg:B0E33_10030, lmay:DPV73_03075